Complex: Predicted complex GPT-GPT2-GSTT2-LBH and others
Organism: Homo sapiens
Complex Portal accession: CPX-18140

Components:
OAT (Ornithine aminotransferase, mitochondrial, UniProt P04181)
GSTT2 (Glutathione S-transferase theta-2, UniProt P0CG29)
GPT (Alanine aminotransferase 1, UniProt P24298)
LBH (Protein LBH, UniProt Q53QV2)
THEM4 (Acyl-coenzyme A thioesterase THEM4, UniProt Q5T1C6)
THEM5 (Acyl-coenzyme A thioesterase THEM5, UniProt Q8N1Q8)
GPT2 (Alanine aminotransferase 2, UniProt Q8TD30)

hu.MAP: huMAP3_13487.1
Evidence: machine learning method evidence used in automatic assertion (ECO:0008004)